MapMan bin: Cellular respiration > oxidative phosphorylation > alternative NAD(P)H dehydrogenase activities > type-II NAD(P)H dehydrogenase activities > NAD(P)H dehydrogenase (NDC)
Species: Elaeis guineensis
Database: MapMan bin assignment (PLAZA 5.0)
Identifier: 2.4.2.1.3
Parent bin: Cellular respiration > oxidative phosphorylation > alternative NAD(P)H dehydrogenase activities > type-II NAD(P)H dehydrogenase activities

Genes assigned to this bin (1):
- p5.00_sc00520_p0009
